A KEGG organism pathway
Organism: Pseudomonas cucumis (Prokaryotes > Bacteria > other Gammaproteobacteria > Pseudomonas)
Genes are placed on KEGG's reference pathway by orthology. The organism may not use every step.
Only part of this genome's gene assignments is listed here.

Reactions:
Malonyl-CoA + Acyl-carrier protein => Malonyl-[acyl-carrier protein]. Malonyl-CoA + Acyl-carrier protein <=> CoA + Malonyl-[acyl-carrier protein] (R01626, EC 2.3.1.39). Catalysed by [acyl-carrier-protein] S-malonyltransferase: fabD (PSH97_20640).
Apo-[acyl-carrier protein] => Acyl-carrier protein. CoA + Apo-[acyl-carrier protein] <=> Adenosine 3',5'-bisphosphate + Acyl-carrier protein (R01625, EC 2.7.8.7). Catalysed by enterobactin synthetase component D / holo-[acyl-carrier protein] synthase: PSH97_07340.

Name of this pathway: Mycolic acid biosynthesis - Pseudomonas cucumis
KEGG pathway pcuc00074
Class: Metabolism > Lipid metabolism

Mycolic acids are alpha-alkyl, beta-hydroxy long-chain fatty acids, which are essential components of the cell walls of mycobacteria and related bacteria such as Nocardia and Rhodococcus. The structures of mycolic acids are composed of a meromycolic chain and an alpha-branch. Functional groups and carbon chain lengths vary depending on the genus, species and strain levels of bacteria. Corynebacteria also synthesize mycolic acids, called corynomycolic acids, which are shorter and less modified than mycobacterial mycolic acids. In mycobacteria, the biosynthetic pathway starts with de novo synthesis and elongation of fatty acids by FAS I and FAS II, respectively. FAS II products undergo further elongation, desaturation and modification to produce meromycolic acids, while carboxylation of very-long-chain acyl-CoA further elongated by FAS I yields carboxyacyl-CoA (alpha-branch). Mycolic beta-ketoester formed by condensation of the activated meromycolic chain and the carboxylated acyl chain, upon reduction, leads to the mature mycolate, TMM (trehalose monomycolate). Mycolyltransferase (Ag85) then catalyzes the transfer of a mycolate from TMM to the cell wall arabinogalactan and to other TMMs to form mAGP and TDM (trehalose dimycolate), respectively.
